Dimethylallyl diphosphate biosynthesis in Thermogutta terrifontis

Class: Isoprenoid biosynthesis. Proteins placed by automatic annotation (unreviewed entries).

Sub-pathway: dimethylallyl diphosphate from (2E)-4-hydroxy-3-methylbutenyl diphosphate
Step 1 of 1: 4-hydroxy-3-methylbut-2-enyl diphosphate reductase (EC 1.17.7.4). Genes: ispH (THTE_3979, A0A286RKU7)
  dimethylallyl diphosphate + 2 oxidized [2Fe-2S]-[ferredoxin] + H2O = (2E)-4-hydroxy-3-methylbut-2-enyl diphosphate + 2 reduced [2Fe-2S]-[ferredoxin] + 2 H(+) [RHEA:24825]
  isopentenyl diphosphate + 2 oxidized [2Fe-2S]-[ferredoxin] + H2O = (2E)-4-hydroxy-3-methylbut-2-enyl diphosphate + 2 reduced [2Fe-2S]-[ferredoxin] + 2 H(+) [RHEA:24488]
